# Quorum sensing - Usitatibacter palustris
KEGG pathway upl02024
Organism: Usitatibacter palustris (Prokaryotes > Bacteria > Betaproteobacteria > Usitatibacter)
Projected from a reference pathway through KEGG orthologs, so not all of it need apply to this organism.
Class: Cellular Processes > Cellular community - prokaryotes

Quorum sensing (QS) is a regulatory system that allows bacteria to share information about cell density and adjust gene expression accordingly. All QS bacteria produce and release chemical signal molecules called autoinducers (AIs) that increase in concentration as a function of cell density. The most commonly studied AIs belong to one of the following three categories: acylated homoserine lactones, also referred to as AI-1, used by Gram-negative bacteria; peptide signals, used by Gram-positive bacteria; and AI-2, used by both Gram-negative and Gram-positive bacteria. QS can be divided into at least 4 steps: production of AIs by the bacterial cell; release of AIs, either actively or passively, into the surrounding environment; recognition of AIs by specific receptors; and leading to changes in gene regulation once they exceed a threshold concentration. The processes controlled by QS include virulence, competence, conjugation, antibiotic production, motility, sporulation, and biofilm formation.

Interactions and regulation (reference wiring, genes placed by orthology):
Key: -> activation, -| inhibition, => induced expression, =| repressed expression, --- binding, -+- dissociation, ..> indirect effect, -/- lost interaction, ... state change.
glrK -> qseF (phosphorylation)

Genes:
hfq (DSM104440_02524): RNA-binding protein Hfq [K03666]
trpE (DSM104440_00478): Anthranilate synthase component 1 [K01657; EC 4.1.3.27]
trpG (DSM104440_00479): Anthranilate synthase component 2 [K01658; EC 4.1.3.27]
tylN (DSM104440_01808): O-mycaminosyltylonolide 6-deoxyallosyltransferase [K18101; EC 2.4.1.-]
aroG_1 (DSM104440_02542): Phospho-2-dehydro-3-deoxyheptonate aldolase, Phe-sensitive [K01626; EC 2.5.1.54]
aroG_2 (DSM104440_02543): Phospho-2-dehydro-3-deoxyheptonate aldolase, Phe-sensitive [K01626; EC 2.5.1.54]
phzF (DSM104440_03722): Trans-2,3-dihydro-3-hydroxyanthranilate isomerase [K06998; EC 5.3.3.17]
glrK (DSM104440_01209): Sensor histidine kinase GlrK [K07711; EC 2.7.13.3]
qseF (DSM104440_01207): Transcriptional regulatory protein QseF [K07715]
braC_1 (DSM104440_00145): Leucine-, isoleucine-, valine-, threonine-, and alanine-binding protein [K01999]
braC_2 (DSM104440_00206): Leucine-, isoleucine-, valine-, threonine-, and alanine-binding protein [K01999]
braC_3 (DSM104440_00207): Leucine-, isoleucine-, valine-, threonine-, and alanine-binding protein [K01999]
DSM104440_00439: hypothetical protein [K01999]
DSM104440_01125: hypothetical protein [K01999]
DSM104440_01157: hypothetical protein [K01999]
DSM104440_01504: hypothetical protein [K01999]
DSM104440_01732: hypothetical protein [K01999]
DSM104440_01792: hypothetical protein [K01999]
livH_1 (DSM104440_00144): High-affinity branched-chain amino acid transport system permease protein LivH [K01997]
livH_2 (DSM104440_00205): High-affinity branched-chain amino acid transport system permease protein LivH [K01997]
livH_3 (DSM104440_00440): High-affinity branched-chain amino acid transport system permease protein LivH [K01997]
livH_4 (DSM104440_01124): High-affinity branched-chain amino acid transport system permease protein LivH [K01997]
livH_5 (DSM104440_01156): High-affinity branched-chain amino acid transport system permease protein LivH [K01997]
livH_6 (DSM104440_01733): High-affinity branched-chain amino acid transport system permease protein LivH [K01997]
livH_7 (DSM104440_01790): High-affinity branched-chain amino acid transport system permease protein LivH [K01997]
DSM104440_00143: hypothetical protein [K01998]
DSM104440_00204: hypothetical protein [K01998]
DSM104440_00441: hypothetical protein [K01998]
DSM104440_01129: hypothetical protein [K01998]
DSM104440_01734: hypothetical protein [K01998]
DSM104440_01791: hypothetical protein [K01998]
lnrL (DSM104440_00142): Linearmycin resistance ATP-binding protein LnrL [K01995]
lptB_2 (DSM104440_00203): Lipopolysaccharide export system ATP-binding protein LptB [K01995]
lptB_3 (DSM104440_00442): Lipopolysaccharide export system ATP-binding protein LptB [K01995]
lptB_4 (DSM104440_01130): Lipopolysaccharide export system ATP-binding protein LptB [K01995]
metN (DSM104440_01154): Methionine import ATP-binding protein MetN [K01995]
glnQ_1 (DSM104440_01730): Glutamine transport ATP-binding protein GlnQ [K01995]
lptB_5 (DSM104440_01789): Lipopolysaccharide export system ATP-binding protein LptB [K01995]
livF_1 (DSM104440_00141): High-affinity branched-chain amino acid transport ATP-binding protein LivF [K01996]
livF_2 (DSM104440_00202): High-affinity branched-chain amino acid transport ATP-binding protein LivF [K01996]
livF_3 (DSM104440_00443): High-affinity branched-chain amino acid transport ATP-binding protein LivF [K01996]
livF_4 (DSM104440_01131): High-affinity branched-chain amino acid transport ATP-binding protein LivF [K01996]
livF_5 (DSM104440_01153): High-affinity branched-chain amino acid transport ATP-binding protein LivF [K01996]
livF_6 (DSM104440_01731): High-affinity branched-chain amino acid transport ATP-binding protein LivF [K01996]
livF_7 (DSM104440_01793): High-affinity branched-chain amino acid transport ATP-binding protein LivF [K01996]
DSM104440_00722: Long-chain-fatty-acid--CoA ligase FadD15 [K01897; EC 6.2.1.3]
DSM104440_01788: Long-chain-fatty-acid--CoA ligase FadD15 [K01897; EC 6.2.1.3]
fadD (DSM104440_01998): Long-chain-fatty-acid--CoA ligase [K01897; EC 6.2.1.3]
vfr (DSM104440_00179): Cyclic AMP receptor-like protein [K10914]
DSM104440_00558: hypothetical protein [K10914]
DSM104440_00702: hypothetical protein [K10914]
DSM104440_02084: Cyclic nucleotide-gated potassium channel [K10914]
DSM104440_02335: hypothetical protein [K10914]
crp_2 (DSM104440_03793): cAMP-activated global transcriptional regulator CRP [K10914]
ribD (DSM104440_01530): Riboflavin biosynthesis protein RibD [K11752; EC 3.5.4.26, 1.1.1.193]
oprM_1 (DSM104440_02074): Outer membrane protein OprM [K18139]
oprM_2 (DSM104440_02672): Outer membrane protein OprM [K18139]
ttgI (DSM104440_02766): Toluene efflux pump outer membrane protein TtgI [K18139]
hly (DSM104440_03378): Listeriolysin O [K11031]
hbpA_1 (DSM104440_00018): Heme-binding protein A [K02035]
hbpA_2 (DSM104440_00570): Heme-binding protein A [K02035]
dppA_1 (DSM104440_00583): Periplasmic dipeptide transport protein [K02035]
hbpA_3 (DSM104440_01446): Heme-binding protein A [K02035]
hbpA_4 (DSM104440_02466): Heme-binding protein A [K02035]
hbpA_5 (DSM104440_02467): Heme-binding protein A [K02035]
hbpA_7 (DSM104440_02979): Heme-binding protein A [K02035]
hbpA_8 (DSM104440_02983): Heme-binding protein A [K02035]
hbpA_9 (DSM104440_02997): Heme-binding protein A [K02035]
hbpA_10 (DSM104440_02998): Heme-binding protein A [K02035]
dppB (DSM104440_00017): Dipeptide transport system permease protein DppB [K02033]
gsiC_1 (DSM104440_02465): Glutathione transport system permease protein GsiC [K02033]
gsiC_2 (DSM104440_02999): Glutathione transport system permease protein GsiC [K02033]
gsiD (DSM104440_00016): Glutathione transport system permease protein GsiD [K02034]
DSM104440_02464: hypothetical protein [K02034]
dppC (DSM104440_03000): Dipeptide transport system permease protein DppC [K02034]
oppD_1 (DSM104440_00015): Oligopeptide transport ATP-binding protein OppD [K02031]
gsiA (DSM104440_02463): Glutathione import ATP-binding protein GsiA [K02031, K02032]
oppD_2 (DSM104440_03003): Oligopeptide transport ATP-binding protein OppD [K02031]
oppF (DSM104440_00014): Oligopeptide transport ATP-binding protein OppF [K02032]
btuD_5 (DSM104440_03004): Vitamin B12 import ATP-binding protein BtuD [K02032]
yidC (DSM104440_03811): Membrane protein insertase YidC [K03217]
DSM104440_01868: hypothetical protein [K14645; EC 3.4.21.-]
secE (DSM104440_03187): Protein translocase subunit SecE [K03073]
secG (DSM104440_02915): Protein-export membrane protein SecG [K03075]
secY (DSM104440_03154): Protein translocase subunit SecY [K03076]
yajC (DSM104440_02799): Sec translocon accessory complex subunit YajC [K03210]
secA (DSM104440_00654): Protein translocase subunit SecA [K03070; EC 7.4.2.8]
ftsY (DSM104440_00415): Signal recognition particle receptor FtsY [K03110]
secB (DSM104440_00685): Protein-export protein SecB [K03071]
ffh (DSM104440_03470): Signal recognition particle protein [K03106; EC 3.6.5.4]

Compounds on the reference map, across all species:
Oxygen; Orthophosphate; Sulfate; Succinate semialdehyde; 4-Aminobutanoate; L-Noradrenaline; L-Adrenaline; L-Fucose; N-Butyryl-L-homoserine lactone; N-(3-Oxooctanoyl)homoserine lactone; N-Heptanoylhomoserine lactone; N-(3-Hydroxy-7-cis-tetradecenoyl)homoserine lactone; 2-Heptyl-3-hydroxy-quinolone; AI-2; 3',5'-Cyclic diGMP; CAI-1; N-Acyl-L-homoserine lactone; cis-11-Methyl-2-dodecenoic acid; 2-Heptyl-4(1H)-quinolone; N-(4-Coumaroyl)-L-homoserine lactone; (4S)-4-Hydroxy-5-phosphooxypentane-2,3-dione; N-(3-Hydroxybutanoyl)-L-homoserine lactone; N-Hexanoyl-L-homoserine lactone; N-(3-Oxohexanoyl)-L-homoserine lactone; N-Octanoyl-L-homoserine lactone; N-3-Hydroxyoctanoyl-L-homoserine lactone; N-3-Oxo-dodecanoyl-L-homoserine lactone; cis-2-Dodecenoic acid; AIP-1; CSP; CSP; Blp; SHP2; SHP3; cCF10; iCF10; cAD1; iAD1; ComX pheromone; PhrA pentapeptide; PhrC pentapeptide; PhrE pentapeptide; PhrF pentapeptide; PhrG pentapeptide; PhrH pentapeptide; PhrK pentapeptide; NprX peptide; PapR peptide; AIP-2; AIP-3; AIP-4; AgrD peptide; AgrD1 peptide; GBAP; R-THMF

Related pathways:
Phenazine biosynthesis; Flagellar assembly
